alpha-Linolenic acid metabolism - Formica exsecta (narrow-headed ant)
KEGG pathway fex00592
Organism: Formica exsecta (narrow-headed ant) (Eukaryotes > Animals > Insects > Hymenoptera)
Derived from the reference map by orthology, which does not show that the pathway is active here.
Class: Metabolism > Lipid metabolism

## Reactions
  OPC8-CoA => trans-2-Enoyl-OPC8-CoA. OPC8-CoA + FAD <=> trans-2-Enoyl-OPC8-CoA + FADH2 (R07888, EC 1.3.3.6). Catalysed by acyl-CoA oxidase: Acox3 (115236778), 115239076, 115244488.
  OPC6-CoA => trans-2-Enoyl-OPC6-CoA. OPC6-CoA + FAD <=> trans-2-Enoyl-OPC6-CoA + FADH2 (R07892, EC 1.3.3.6). Catalysed by acyl-CoA oxidase: Acox3, 115239076, 115244488.
  OPC4-CoA => trans-2-Enoyl-OPC4-CoA. OPC4-CoA + FAD <=> trans-2-Enoyl-OPC4-CoA + FADH2 (R07896, EC 1.3.3.6). Catalysed by acyl-CoA oxidase: Acox3, 115239076, 115244488.
  Phosphatidylcholine => (9Z,12Z,15Z)-Octadecatrienoic acid. Phosphatidylcholine + H2O <=> 1-Acyl-sn-glycero-3-phosphocholine + (9Z,12Z,15Z)-Octadecatrienoic acid (R07859, EC 3.1.1.4). Catalysed by secretory phospholipase A2: 115233417, Pla2 (115233919), 115236588, GXIVsPLA2 (115239984), 115242465; calcium-independent phospholipase A2: iPLA2-VIA (115240740).
